Viral life cycle - HIV-1 - Acinetobacter cumulans
KEGG pathway acum03250
Organism: Acinetobacter cumulans (Prokaryotes > Bacteria > other Gammaproteobacteria > Acinetobacter)
Projected from a reference pathway through KEGG orthologs, so not all of it need apply to this organism.
Class: Genetic Information Processing > Information processing in viruses

Genes
C9E88_004185: peptidylprolyl isomerase
